Gut microbiome atlas model msp_1370: Glycerophospholipid metabolism
Organism: unclassified RF39 Mollicutes (metagenomic species pangenome msp_1370)
5 reactions.
The model file names no subsystems; reactions are grouped by the subsystem or pathway that their identifiers have in BiGG, VMH, KEGG or MetaCyc, so a group may be only a fragment of its pathway.

1. sn-Glycerol-3-phosphate:NAD+ 2-oxidoreductase, EC 1.1.1.8, 1.1.1.94, 1.1.1.261
   NADH + H+ + Glycerone-phosphate -> NAD + Glycerol-3-phosphate  (cytosol)

2. CDPdiacylglycerol:sn-glycerol-3-phosphate 3-phosphatidyltransferase, EC 2.7.8.5
   Glycerol-3-phosphate + CDP-diacylglycerol -> CMP + Phosphatidylglycerophosphate  (cytosol)

3. CTP:phosphatidate cytidyltransferase, EC 2.7.7.41
   CTP + 1,2-diacyl-sn-glycerol 3-phosphate <-> PPi + CDP-diacylglycerol  (cytosol)

4. rxn06081, EC 2.7.8.-
   CDP-diacylglycerol + Phosphatidylglycerol -> CMP + Cardiolipin  (cytosol)

5. rxn06233, EC 1.1.1.101
   NADPH + H+ + Acylglycerone phosphate -> NADP + 1-Acyl-sn-glycerol 3-phosphate  (cytosol)